DNA damage response > nucleotide excision repair (NER) > multi-functional TFIIh complex > core module > subunit TFB4
Medicago truncatula, MapMan bin assignment (PLAZA 5.0)

Identifier: 14.6.3.2.6
Parent bin: DNA damage response > nucleotide excision repair (NER) > multi-functional TFIIh complex > core module

Genes assigned to this bin (1):
- Medtr3g072430
